A KEGG organism pathway
Organism: Phocoena sinus (vaquita) (Eukaryotes > Animals > Mammals > Artiodactyla)
Genes are placed on KEGG's reference pathway by orthology. The organism may not use every step.

Genes:
* AMPD2 (116755372): LOW QUALITY PROTEIN: AMP deaminase 2 [K01490; EC 3.5.4.6]
* AMPD3 (116757436): AMP deaminase 3 [K01490; EC 3.5.4.6]
* AMPD1 (116757790): AMP deaminase 1 isoform X1 [K01490; EC 3.5.4.6]
* ATP1A1 (116738896): sodium/potassium-transporting ATPase subunit alpha-1 isoform X1 [K01539; EC 7.2.2.13]
* ATP1A2 (116742064): sodium/potassium-transporting ATPase subunit alpha-2 [K01539; EC 7.2.2.13]
* ATP1A3 (116744406): sodium/potassium-transporting ATPase subunit alpha-3 isoform X1 [K01539; EC 7.2.2.13]
* 116755861: LOW QUALITY PROTEIN: sodium/potassium-transporting ATPase subunit alpha-4-like [K01539; EC 7.2.2.13]
* ATP1B2 (116746443): sodium/potassium-transporting ATPase subunit beta-2 isoform X1 [K01540]
* ATP1B4 (116747669): protein ATP1B4 isoform X1 [K01540]
* ATP1B3 (116753189): sodium/potassium-transporting ATPase subunit beta-3 isoform X1 [K01540]
* 116758266: LOW QUALITY PROTEIN: sodium/potassium-transporting ATPase subunit beta-3-like [K01540]
* ENO3 (116745464): beta-enolase [K01689; EC 4.2.1.11]
* ENO1 (116755822): alpha-enolase isoform X1 [K01689; EC 4.2.1.11]
* ENO2 (116761266): gamma-enolase isoform X1 [K01689; EC 4.2.1.11]
* FMN2 (116741895): formin 2 [K02184]
* DAAM1 (116749242): disheveled-associated activator of morphogenesis 1 [K04512]
* DAAM2 (116761932): LOW QUALITY PROTEIN: disheveled-associated activator of morphogenesis 2 [K04512]
* THBS3 (116749562): thrombospondin-3 isoform X1 [K04659]
* COMP (116751864): cartilage oligomeric matrix protein [K04659]
* THBS4 (116752206): thrombospondin-4 [K04659]
* THBS2 (116763676): thrombospondin-2 isoform X1 [K04659]
* DCN (116761270): decorin [K04660]
* LAMA2 (116763252): LOW QUALITY PROTEIN: laminin subunit alpha-2 [K05637]
* LAMA1 (116765008): laminin subunit alpha-1 [K05637]
* ACTB (116739532): actin, cytoplasmic 1 isoform X1 [K05692]
* ACTG1 (116745324): actin, cytoplasmic 2 [K05692]
* VCL (116741465): vinculin isoform X1 [K05700]
* FN1 (116756945): fibronectin isoform X1 [K05717]
* ITGB1 (116748884): integrin beta-1 isoform X1 [K05719]
* MYL1 (116756605): myosin light chain 1 [K05738]
* DIAPH1 (116751985): diaphanous 1 [K05740]
* DIAPH2 (116747433): diaphanous 2 [K05741]
* DIAPH3 (116743205): diaphanous 3 [K05745]
* TNNC1 (116762312): troponin C, slow skeletal and cardiac muscles [K05865]
* SPTAN1 (116755716): spectrin alpha chain, non-erythrocytic 1 isoform X1 [K06114]
* SPTBN4 (116743685): spectrin beta, non-erythrocytic 1/4/5 [K06115]
* SPTBN5 (116748583): spectrin beta, non-erythrocytic 1/4/5 [K06115]
* SPTBN1 (116764287): spectrin beta, non-erythrocytic 1/4/5 [K06115]
* COL1A1 (116745191): collagen alpha-1(I) chain isoform X1 [K06236]
* COL1A2 (116759245): collagen alpha-2(I) chain isoform X1 [K06236]
* COL4A2 (116743163): collagen alpha-2(IV) chain [K06237]
* COL4A1 (116743164): collagen alpha-1(IV) chain [K06237]
* COL4A5 (116747864): collagen alpha-5(IV) chain isoform X1 [K06237]
* COL4A6 (116748067): collagen alpha-6(IV) chain isoform X1 [K06237]
* COL4A4 (116756400): collagen alpha-4(IV) chain isoform X1 [K06237]
* COL4A3 (116756805): collagen alpha-3(IV) chain [K06237]
* COL6A2 (116752834): LOW QUALITY PROTEIN: collagen alpha-2(VI) chain [K06238]
* COL6A5 (116753029): LOW QUALITY PROTEIN: collagen alpha-5(VI) chain [K06238]
* COL6A6 (116753030): collagen alpha-6(VI) chain [K06238]
* COL6A1 (116753075): collagen alpha-1(VI) chain [K06238]
* COL6A3 (116756922): collagen alpha-3(VI) chain isoform X1 [K06238]
* AGRN (116761348): agrin isoform X1 [K06254]
* HSPG2 (116744715): basement membrane-specific heparan sulfate proteoglycan core protein isoform X1 [K06255]
* SDC1 (116764682): syndecan-1 [K06257]
* DAG1 (116762000): dystroglycan [K06265]
* TLN2 (116749053): talin-2 isoform X1 [K06271]
* TLN1 (116755317): talin-1 isoform X1 [K06271]
* ZYX (116759082): zyxin [K06273]
* ITGA2B (116746301): integrin alpha-IIb isoform X1 [K06476]
* ITGA1 (116750743): integrin alpha-1 isoform X1 [K06480]
* ITGA2 (116750842): integrin alpha-2 [K06481]
* ITGA3 (116745368): integrin alpha-3 isoform X1 [K06482]
* ITGA4 (116756296): integrin alpha-4 isoform X1 [K06483]
* ITGA5 (116760042): integrin alpha-5 isoform X1 [K06484]
* ITGA6 (116756709): integrin alpha-6 isoform X1 [K06485]
* ITGAV (116757071): integrin alpha-V isoform X1 [K06487]
* ITGB3 (116746035): integrin beta-3 [K06493]
* ITGB4 (116746323): integrin beta-4 isoform X1 [K06525]
* ITGA7 (116760594): integrin alpha-7 isoform X1 [K06583]
* ITGA8 (116749001): integrin alpha-8 isoform X1 [K06584]
* ITGA9 (116762719): integrin alpha-9 [K06585]
* ITGA10 (116745510): integrin alpha-10 [K06586]
* ITGA11 (116748382): LOW QUALITY PROTEIN: integrin alpha-11 [K06587]
* ITGB5 (116752555): integrin beta-5 isoform X1 [K06588]
* ITGB6 (116757047): integrin beta-6 isoform X1 [K06589]
* ITGB7 (116760356): integrin beta-7 [K06590]
* ITGB8 (116759316): integrin beta-8 isoform X1 [K06591]
* VCAN (116750591): versican core protein [K06793]
* FBN1 (116749629): fibrillin 1 [K06825]
* NID1 (116741537): nidogen (entactin) [K06826]
* NID2 (116748858): nidogen (entactin) [K06826]
* DSG2 (116739276): desmoglein 2 [K07597]
* 116739155: desmocollin-2-like isoform X1 [K07601]
* VIM (116748356): vimentin isoform X1 [K07606]
* DES (116756690): desmin [K07610]
* LMNB2 (116750548): lamin-B2 [K07611]
* LMNB1 (116751708): LOW QUALITY PROTEIN: lamin-B1 [K07611]
* BGN (116747512): biglycan [K08118]
* COL9A3 (116739831): collagen alpha-3(IX) chain [K08131]
* COL9A2 (116743487): collagen alpha-2(IX) chain [K08131]
* COL9A1 (116763458): collagen alpha-1(IX) chain isoform X1 [K08131]
* CAPN3 (116749382): calpain-3 isoform X1 [K08573; EC 3.4.22.54]
* ANK2 (116753868): ankyrin-2 [K09255]
* ANK3 (116741455): ankyrin-3 [K09259]
* TPM3 (116739990): tropomyosin alpha-3 chain isoform X1 [K09290]
* 116753490: tropomyosin alpha-3 chain-like [K09290]
* CSRP1 (116753017): cysteine and glycine-rich protein 1 [K09377]
* CSRP3 (116758164): cysteine and glycine-rich protein 3 isoform X1 [K09377]
* CSRP2 (116761025): cysteine and glycine-rich protein 2 [K09377]
* JUP (116745642): junction plakoglobin [K10056]
* MYL2 (116738885): myosin regulatory light chain 2, ventricular/cardiac muscle isoform [K10351]
* MYH11 (116739609): myosin-11 isoform X1 [K10352]
* MYH14 (116743742): myosin-14 isoform X1 [K10352]
* MYH10 (116746444): myosin-10 isoform X1 [K10352]
* MYH9 (116760104): myosin-9 [K10352]
* ACTA1 (116741517): actin, alpha skeletal muscle [K10354]
* CAPZA1 (116755460): F-actin-capping protein subunit alpha-1 [K10364]
* CAPZA2 (116759403): F-actin-capping protein subunit alpha-2 [K10364]
* CAPZA3 (116761016): F-actin-capping protein subunit alpha-3 [K10364]
* 116762289: LOW QUALITY PROTEIN: F-actin-capping protein subunit alpha-1-like [K10364]
* CAPZB (116750666): F-actin-capping protein subunit beta isoform X1 [K10365]
* DMD (116747038): dystrophin [K10366]
* TMOD3 (116748342): tropomodulin [K10370]
* TMOD2 (116749280): tropomodulin [K10370]
* TMOD1 (116755948): tropomodulin [K10370]
* TMOD4 (116760347): tropomodulin [K10370]
* TNNI1 (116765125): troponin I, slow skeletal muscle [K10371]
* TNNT1 (116743833): troponin T, slow skeletal muscle [K10372]
* TPM1 (116749016): tropomyosin alpha-1 chain isoform X1 [K10373]
* TPM2 (116755712): tropomyosin beta chain isoform X1 [K10374]
* 116747113: tropomyosin alpha-4 chain-like [K10375]
* TPM4 (116752207): tropomyosin alpha-4 chain isoform X1 [K10375]
* DSP (116762563): desmoplakin isoform X1 [K10381]
* 116742776: plectin [K10388]
* TRIM54 (116764404): tripartite motif-containing protein 54 [K10653]
* TRIM55 (116742478): tripartite motif-containing protein 55 [K10654]
* TRIM63 (116760473): E3 ubiquitin-protein ligase TRIM63 [K10655; EC 2.3.2.27]
* TNNC2 (116740829): troponin C, skeletal muscle [K12042]
* TNNI2 (116758673): troponin I, fast skeletal muscle [K12043]
* TNNI3 (116743854): troponin I, cardiac muscle isoform X1 [K12044]
* TNNT2 (116743708): troponin T, cardiac muscle isoform X1 [K12045]
* TNNT3 (116757807): troponin T, fast skeletal muscle [K12046]
* ACTC1 (116749865): actin, alpha cardiac muscle 1 [K12314]
* ACTG2 (116764456): actin, gamma-enteric smooth muscle isoform X1 [K12315]
* MYBPC1 (116760543): myosin-binding protein C, slow-type [K12557]
* MYBPC2 (116743745): myosin-binding protein C, fast-type [K12558]
* SGCD (116751815): delta-sarcoglycan [K12563]
* SGCG (116743162): gamma-sarcoglycan [K12564]
* SGCA (116745193): alpha-sarcoglycan [K12565]
* SGCB (116754372): beta-sarcoglycan [K12566]
* TTN (116756536): LOW QUALITY PROTEIN: titin [K12567; EC 2.7.11.1]
* MYBPC3 (116758703): myosin-binding protein C, cardiac-type [K12568]
* LMNA (116757199): lamin isoform X1 [K12641]
* PKP2 (116761256): plakophilin 2 [K12642]
* MYL3 (116762302): myosin light chain 3 isoform X1 [K12749]
* 116745693: LOW QUALITY PROTEIN: myosin light chain 4-like [K12750]
* 116746470: myosin light chain 4 isoform X1 [K12750]
* MYL5 (116754542): myosin light chain 5 [K12753]
* MYL7 (116759612): myosin regulatory light chain 2, atrial isoform isoform X1 [K12754]
* MYL9 (116740323): myosin regulatory light polypeptide 9 isoform X1 [K12755]
* MYL11 (116740255): myosin regulatory light chain 2, skeletal muscle isoform [K12758]
* ELN (116740290): elastin [K14211]
* FHL1 (116747347): four and a half LIM domains protein 1 [K14365]
* FHL2 (116764776): four and a half LIM domains protein 2 [K14380]
* SDC2 (116742576): syndecan-2 [K16336]
* SDC3 (116757052): syndecan 3 [K16337]
* SDC4 (116740404): LOW QUALITY PROTEIN: syndecan-4 [K16338]
* THBS1 (116748587): LOW QUALITY PROTEIN: thrombospondin-1 [K16857]
* FBLN1 (116760776): fibulin-1 isoform X1 [K17307]
* FBLN2 (116761888): fibulin-2 isoform X1 [K17307]
* OBSCN (116751247): obscurin isoform X1 [K17531; EC 2.7.11.1]
* MYH6 (116748855): myosin-6 [K17751]
* 116748856: myosin-7 [K17751]
* NEB (116756425): LOW QUALITY PROTEIN: nebulin [K18267]
* SYNE1 (116763238): nesprin-1 isoform X1 [K19326]
* SYNE2 (116748379): LOW QUALITY PROTEIN: nesprin-2 [K19346]
* SUN1 (116739733): SUN domain-containing protein 1 isoform X1 [K19347]
* SUN2 (116760766): SUN domain-containing protein 2 isoform X1 [K19347]
* LBR (116752901): delta(14)-sterol reductase LBR [K19532; EC 1.3.1.70]
* COL3A1 (116757129): collagen alpha-1(III) chain isoform X1 [K19720]
* COL11A1 (116747441): collagen type V/XI/XXIV/XXVII, alpha [K19721]
* COL5A3 (116752148): collagen type V/XI/XXIV/XXVII, alpha [K19721]
* COL5A1 (116755243): collagen type V/XI/XXIV/XXVII, alpha [K19721]
* COL27A1 (116755249): collagen type V/XI/XXIV/XXVII, alpha [K19721]
* COL5A2 (116756912): collagen type V/XI/XXIV/XXVII, alpha [K19721]
* COL24A1 (116759210): collagen type V/XI/XXIV/XXVII, alpha [K19721]
* COL11A2 (116761742): collagen type V/XI/XXIV/XXVII, alpha [K19721]
* LDB3 (116741566): PDZ and LIM domain protein 5/6/7 [K19867]
* PDLIM7 (116750953): PDZ and LIM domain protein 5/6/7 [K19867]
* PDLIM5 (116753899): PDZ and LIM domain protein 5/6/7 [K19867]
* MYOT (116751680): myotilin [K19875]
* TCAP (116745625): telethonin [K19879]
* ACTN2 (116741938): alpha-actinin-2 isoform X1 [K21073]
* ACTN3 (116758741): alpha-actinin-3 isoform X1 [K21073]
* ANKRD1 (116741820): ankyrin repeat domain-containing protein 1 [K21433]
* ANKRD2 (116741882): ankyrin repeat domain-containing protein 2 [K21434]
* ANKRD23 (116764064): ankyrin repeat domain-containing protein 23 [K21438]
* SYNE3 (116749545): nesprin-3 isoform X1 [K21761]
* MYPN (116741588): myopalladin [K22028]
* LMOD1 (116755150): leiomodin [K22030]
* LMOD2 (116759659): leiomodin [K22030]
* LMOD3 (116762045): leiomodin [K22030]
* SSPN (116760887): sarcospan [K22194]
* FBN3 (116750623): fibrillin 2/3 [K23342]
* FBN2 (116751177): fibrillin 2/3 [K23342]
* PDLIM1 (116741618): PDZ and LIM domain protein 1/2/3/4 [K23353]
* PDLIM3 (116746752): PDZ and LIM domain protein 1/2/3/4 [K23353]
* PDLIM4 (116750560): PDZ and LIM domain protein 1/2/3/4 [K23353]
* PDLIM2 (116755700): PDZ and LIM domain protein 1/2/3/4 [K23353]
* SPTBN2 (116758561): spectrin beta, non-erythrocytic 2 [K23932]
* FMNL1 (116745579): formic-like protein [K23957]
* FMNL2 (116756977): formic-like protein [K23957]
* FMNL3 (116760912): formic-like protein [K23957]
* INF2 (116749272): inverted formin-2 [K23958]
* SNTA1 (116739655): alpha-syntrophin [K24063]
* SNTB1 (116742320): beta-syntrophin [K24064]
* SNTB2 (116743579): beta-syntrophin [K24064]
* SYNPO2 (116753881): synaptopodin-2 [K24066]
* MYH15 (116752660): LOW QUALITY PROTEIN: myosin-15 [K24220]
* FHL3 (116759421): four and a half LIM domains protein 3 [K24414]
* NRAP (116742035): nebulin-related-anchoring protein [K24421]
* MYBPH (116741688): myosin-binding protein H [K24494]
* MYBPHL (116760877): myosin-binding protein H [K24494]
* MYOM2 (116746862): myomesin [K24495]
* MYOM3 (116760828): myomesin [K24495]
* MYOM1 (116765167): myomesin [K24495]
* NEBL (116749248): nebulette [K25865]
* DTNA (116739002): dystrobrevin alpha [K26998]
* SGCE (116759578): epsilon-sarcoglycan [K27061]
* SGCZ (116746753): zeta-sarcoglycan [K27062]
* XIRP2 (116756659): xin actin-binding repeat-containing protein [K27381]
* XIRP1 (116762351): xin actin-binding repeat-containing protein [K27381]
* CKM (116743592): creatine kinase M-type isoform X1 [K27382; EC 2.7.3.2]
* FLNC (116759097): filamin-C [K27393]
* TMEM43 (116762737): transmembrane protein 43 [K27488]

This pathway is Cytoskeleton in muscle cells - Phocoena sinus (vaquita).
KEGG pathway psiu04820
Class: Cellular Processes > Cell motility
